MapMan bin: DNA damage response > homologous recombination repair (HR) > Smc5-Smc6 complex > NSE1-NSE3-NSE4 subcomplex > component NSE3
Species: Calamus simplicifolius
Database: MapMan bin assignment (PLAZA 5.0)
Identifier: 14.3.6.2.3
Parent bin: DNA damage response > homologous recombination repair (HR) > Smc5-Smc6 complex > NSE1-NSE3-NSE4 subcomplex

Genes assigned to this bin (1):
- CALSI_Maker00034697
